A KEGG organism pathway
Organism: Gordonia sihwensis (Prokaryotes > Bacteria > Actinomycetota > Gordonia)
Genes are placed on KEGG's reference pathway by orthology. The organism may not use every step.

## Reactions
- L-Selenocysteine => L-Alanine + Hydrogen selenide. L-Selenocysteine + Reduced acceptor <=> Hydrogen selenide + L-Alanine + Acceptor (R03599, EC 4.4.1.16). Catalysed by cysteine desulfurase / selenocysteine lyase: P5P27_09115.
- Hydrogen selenide => Selenophosphoric acid. ATP + Hydrogen selenide + H2O <=> AMP + Selenophosphoric acid + Orthophosphate (R03595, EC 2.7.9.3). Catalysed by selenide, water dikinase: selD (P5P27_14035).
- L-Seryl-tRNA(Sec) + Selenophosphoric acid => L-Selenocysteinyl-tRNA(Sec). L-Seryl-tRNA(Sec) + Selenophosphoric acid <=> L-Selenocysteinyl-tRNA(Sec) + Orthophosphate (R08219, EC 2.9.1.1). Catalysed by L-seryl-tRNA(Ser) seleniumtransferase: selA (P5P27_14025).
- Selenate => Adenylyl selenate. ATP + Selenate <=> Diphosphate + Adenylyl selenate (R04929, EC 2.7.7.4). Catalysed by bifunctional enzyme CysN/CysC: cysC (P5P27_15695); sulfate adenylyltransferase subunit 1: P5P27_13075; sulfate adenylyltransferase subunit 2: cysD (P5P27_13070), cysD (P5P27_15700).
- L-Selenocysteine => L-Selenocystathionine. O-Phosphorylhomoserine + L-Selenocysteine <=> L-Selenocystathionine + Orthophosphate (R04944, EC 2.5.1.48). Catalysed by cystathionine gamma-synthase: P5P27_04155.
- Selenohomocysteine => L-Selenomethionine. Selenohomocysteine + 5-Methyltetrahydropteroyltri-L-glutamate <=> L-Selenomethionine + Tetrahydropteroyltri-L-glutamate (R09365, EC 2.1.1.13, 2.1.1.14). Catalysed by 5-methyltetrahydrofolate--homocysteine methyltransferase: metH (P5P27_09370); 5-methyltetrahydropteroyltriglutamate--homocysteine methyltransferase: metE (P5P27_05450), metE (P5P27_01115).
- L-Selenomethionine => Selenomethionyl-tRNA(Met). ATP + L-Selenomethionine + tRNA(Met) <=> AMP + Diphosphate + Selenomethionyl-tRNA(Met) (R04773, EC 6.1.1.10). Catalysed by methionyl-tRNA synthetase: metG (P5P27_03455).
- L-Selenocysteine => L-Selenocystathionine. O-Succinyl-L-homoserine + L-Selenocysteine <=> L-Selenocystathionine + Succinate (R04946, EC 2.5.1.48). Catalysed by cystathionine gamma-synthase: P5P27_04155.
- Selenite => Hydrogen selenide. Hydrogen selenide + 3 NADP+ + 3 H2O <=> Selenite + 3 NADPH + 5 H+ (R03596, EC 1.8.1.9). Catalysed by thioredoxin reductase (NADPH): trxA (P5P27_09145), trxB (P5P27_19100).
- Methylselenic acid => Methaneselenol. 2 NADPH + 2 H+ + Methylselenic acid <=> 2 NADP+ + 2 H2O + Methaneselenol (R09372, EC 1.8.1.9). Catalysed by thioredoxin reductase (NADPH): trxA, trxB.

Name of this pathway: Selenocompound metabolism - Gordonia sihwensis
KEGG pathway gsi00450
Class: Metabolism > Metabolism of other amino acids
